XMP biosynthesis via de novo pathway in Microthlaspi erraticum

Class: Purine metabolism. Proteins placed by automatic annotation (unreviewed entries).

Sub-pathway: XMP from IMP
Step 1 of 1: IMP dehydrogenase (EC 1.1.1.205). Genes: MERR_LOCUS13252 (A0A6D2KTS2), MERR_LOCUS49333 (A0A6D2LPQ2)
  IMP + NAD(+) + H2O = XMP + NADH + H(+) [RHEA:11708]
